UDP-N-acetyl-alpha-D-glucosamine biosynthesis in Helicobacter heilmannii

Class: Nucleotide-sugar biosynthesis. Proteins placed by automatic annotation (unreviewed entries).

Sub-pathway: UDP-N-acetyl-alpha-D-glucosamine from N-acetyl-alpha-D-glucosamine 1-phosphate
Step 1 of 1: UDP-N-acetylglucosamine diphosphorylase (EC 2.7.7.23); glucosamine-1-phosphate N-acetyltransferase (EC 2.3.1.157). Genes: glmU (HHE01_11930, A0A0K2Y884)
  N-acetyl-alpha-D-glucosamine 1-phosphate + UTP + H(+) = UDP-N-acetyl-alpha-D-glucosamine + diphosphate [RHEA:13509]
  alpha-D-glucosamine 1-phosphate + acetyl-CoA = N-acetyl-alpha-D-glucosamine 1-phosphate + CoA + H(+) [RHEA:13725]
